A KEGG organism pathway
Organism: Aquirufa nivalisilvae (Prokaryotes > Bacteria > Bacteroidota > Aquirufa)
The steps and any description are KEGG's general ones. This genome's genes are matched to them by orthology.

Reaction sequence 1:
1) UMP <=> UDP. ATP + UMP <=> ADP + UDP (R00158, EC 2.7.4.22). Catalysed by uridylate kinase: pyrH (HME7025_02006).
2) UDP <=> UTP. ATP + UDP <=> ADP + UTP (R00156, EC 2.7.4.6). Catalysed by nucleoside-diphosphate kinase: HME7025_00625.
3) UTP => CTP. ATP + UTP + Ammonia <=> ADP + Orthophosphate + CTP (R00571, EC 6.3.4.2). Catalysed by CTP synthase: pyrG (HME7025_01352). Alternatively: ATP + UTP + L-Glutamine + H2O <=> ADP + Orthophosphate + CTP + L-Glutamate (R00573, EC 6.3.4.2). Catalysed by CTP synthase: pyrG.
4) CTP <=> CDP. ATP + CDP <=> ADP + CTP (R00570, EC 2.7.4.6). Catalysed by nucleoside-diphosphate kinase: HME7025_00625.

Reaction sequence 2:
1) ADP => dADP. dADP + Thioredoxin disulfide + H2O <=> Thioredoxin + ADP (R02017, EC 1.17.4.1). Catalysed by ribonucleoside-diphosphate reductase alpha chain: nrdA (HME7025_02033); ribonucleoside-diphosphate reductase beta chain: nrdB (HME7025_02151).
2) dADP => dATP. ATP + dADP <=> ADP + dATP (R01137, EC 2.7.4.6). Catalysed by nucleoside-diphosphate kinase: HME7025_00625.
3) New starting compound: GDP => dGDP. dGDP + Thioredoxin disulfide + H2O <=> GDP + Thioredoxin (R02019, EC 1.17.4.1). Catalysed by ribonucleoside-diphosphate reductase alpha chain: nrdA; ribonucleoside-diphosphate reductase beta chain: nrdB.
4) dGDP => dGTP. ATP + dGDP <=> ADP + dGTP (R01857, EC 2.7.4.6). Catalysed by nucleoside-diphosphate kinase: HME7025_00625.
5) New starting compound: CDP => dCDP. dCDP + Thioredoxin disulfide + H2O <=> Thioredoxin + CDP (R02024, EC 1.17.4.1). Catalysed by ribonucleoside-diphosphate reductase alpha chain: nrdA; ribonucleoside-diphosphate reductase beta chain: nrdB.
6) dCDP <=> dCTP. ATP + dCDP <=> ADP + dCTP (R02326, EC 2.7.4.6). Catalysed by nucleoside-diphosphate kinase: HME7025_00625.
7) New starting compound: UDP => dUDP. dUDP + Thioredoxin disulfide + H2O <=> Thioredoxin + UDP (R02018, EC 1.17.4.1). Catalysed by ribonucleoside-diphosphate reductase alpha chain: nrdA; ribonucleoside-diphosphate reductase beta chain: nrdB.
8) dUDP <=> dUTP. ATP + dUDP <=> ADP + dUTP (R02331, EC 2.7.4.6). Catalysed by nucleoside-diphosphate kinase: HME7025_00625.

Reaction sequence 3:
1) L-Glutamine => Carbamoyl phosphate. 2 ATP + L-Glutamine + HCO3- + H2O <=> 2 ADP + Orthophosphate + L-Glutamate + Carbamoyl phosphate (R00575, EC 6.3.5.5). Catalysed by carbamoyl-phosphate synthase large subunit: carB (HME7025_00454); carbamoyl-phosphate synthase small subunit: carA (HME7025_02408).
2) Carbamoyl phosphate => N-Carbamoyl-L-aspartate. Carbamoyl phosphate + L-Aspartate <=> Orthophosphate + N-Carbamoyl-L-aspartate (R01397, EC 2.1.3.2). Catalysed by aspartate carbamoyltransferase catalytic subunit: pyrB (HME7025_01660).
3) N-Carbamoyl-L-aspartate <=> (S)-Dihydroorotate. (S)-Dihydroorotate + H2O <=> N-Carbamoyl-L-aspartate (R01993, EC 3.5.2.3). Catalysed by dihydroorotase: ura4 (HME7025_01288), HME7025_02368.
4) (S)-Dihydroorotate <=> Orotate. (S)-Dihydroorotate + Quinone <=> Orotate + Hydroquinone (R01868, EC 1.3.5.2). Catalysed by dihydroorotate dehydrogenase: pyrD (HME7025_00945).
5) Orotate + 5-Phospho-alpha-D-ribose 1-diphosphate <=> Orotidine 5'-phosphate. Orotidine 5'-phosphate + Diphosphate <=> Orotate + 5-Phospho-alpha-D-ribose 1-diphosphate (R01870, EC 2.4.2.10). Catalysed by orotate phosphoribosyltransferase: pyrE (HME7025_01236).
6) Orotidine 5'-phosphate => UMP. Orotidine 5'-phosphate <=> UMP + CO2 (R00965, EC 4.1.1.23). Catalysed by orotidine-5'-phosphate decarboxylase: pyrF (HME7025_01657).

Reaction sequence 4 (genes listed for only part of it):
1) UDP => dUDP. Reaction R02018 (nrdA, nrdB), as in step 7 of reaction sequence 2.
2) dUDP <=> dUTP. Reaction R02331 (HME7025_00625), as in step 8 of reaction sequence 2.
3) dUTP => dUMP. Reaction R02100. No gene is listed for this step.
4) dUMP => dTMP. dUMP + 5,10-Methylenetetrahydrofolate <=> Dihydrofolate + dTMP (R02101, EC 2.1.1.45). Catalysed by thymidylate synthase: thyA (HME7025_01127).
5) dTMP => dTDP. Reaction R02094. No gene is listed for this step.
6) dTDP <=> dTTP. ATP + dTDP <=> ADP + dTTP (R02093, EC 2.7.4.6). Catalysed by nucleoside-diphosphate kinase: HME7025_00625.

Further reactions:
* 3-Oxopropanoate => 3-Hydroxypropanoate. 3-Hydroxypropanoate + NADP+ <=> 3-Oxopropanoate + NADPH + H+ (R09289, EC 1.1.1.-). Catalysed by 3-hydroxy acid dehydrogenase / malonic semialdehyde reductase: HME7025_01674.
* Uracil => UMP. UMP + Diphosphate <=> Uracil + 5-Phospho-alpha-D-ribose 1-diphosphate (R00966, EC 2.4.2.9). Catalysed by pyrimidine operon attenuation protein / uracil phosphoribosyltransferase: pyrR (HME7025_00421), HME7025_01659.
* UMP => Uridine. UMP + H2O <=> Uridine + Orthophosphate (R00963, EC 3.1.3.5). Catalysed by 5'/3'-nucleotidase: surE (HME7025_01530).
* Uridine => UMP. ATP + Uridine <=> ADP + UMP (R00964, EC 2.7.1.48). Catalysed by uridine kinase: HME7025_00682.
* Uridine => UMP. UTP + Uridine <=> UDP + UMP (R00967). Catalysed by uridine kinase: HME7025_00682.
* Uridine => UMP. GTP + Uridine <=> GDP + UMP (R00968, EC 2.7.1.48). Catalysed by uridine kinase: HME7025_00682.
* Uridine => UMP. ITP + Uridine <=> IDP + UMP (R00970). Catalysed by uridine kinase: HME7025_00682.
* Uridine <=> Uracil. Uridine + Orthophosphate <=> Uracil + alpha-D-Ribose 1-phosphate (R01876, EC 2.4.2.3). Catalysed by uridine phosphorylase: HME7025_01532.
* Uridine => UMP. dGTP + Uridine <=> dGDP + UMP (R01880). Catalysed by uridine kinase: HME7025_00682.
* Uridine => UMP. dTTP + Uridine <=> dTDP + UMP (R02097). Catalysed by uridine kinase: HME7025_00682.
* Uridine => UMP. dCTP + Uridine <=> dCDP + UMP (R02327). Catalysed by uridine kinase: HME7025_00682.
* Uridine => UMP. dUTP + Uridine <=> dUDP + UMP (R02332). Catalysed by uridine kinase: HME7025_00682.
* dUMP => Deoxyuridine. dUMP + H2O <=> Deoxyuridine + Orthophosphate (R02102, EC 3.1.3.5). Catalysed by 5'/3'-nucleotidase: surE.
* Deoxyuridine => dUMP. ATP + Deoxyuridine <=> ADP + dUMP (R02099, EC 2.7.1.21). Catalysed by thymidine kinase: HME7025_00895.
* Deoxyuridine <=> Uracil. Deoxyuridine + Orthophosphate <=> Uracil + 2-Deoxy-D-ribose 1-phosphate (R02484, EC 2.4.2.3). Catalysed by uridine phosphorylase: HME7025_01532.
* dTMP => Thymidine. dTMP + H2O <=> Thymidine + Orthophosphate (R01569, EC 3.1.3.5). Catalysed by 5'/3'-nucleotidase: surE.
* Thymidine => dTMP. ATP + Thymidine <=> ADP + dTMP (R01567, EC 2.7.1.21). Catalysed by thymidine kinase: HME7025_00895.
* dTTP => dTMP. dTTP + H2O <=> dTMP + Diphosphate (R11323, EC 3.6.1.-). Catalysed by nucleoside triphosphate pyrophosphatase: HME7025_01695.
* UTP => UMP. UTP + H2O <=> UMP + Diphosphate (R00662, EC 3.6.1.-). Catalysed by nucleoside triphosphate pyrophosphatase: HME7025_01695.
* CTP => CMP. CTP + H2O <=> CMP + Diphosphate (R00515, EC 3.6.1.-). Catalysed by nucleoside triphosphate pyrophosphatase: HME7025_01695.
* Cytidine => CMP. ATP + Cytidine <=> ADP + CMP (R00513, EC 2.7.1.48). Catalysed by uridine kinase: HME7025_00682.
* CMP => Cytidine. CMP + H2O <=> Cytidine + Orthophosphate (R00511, EC 3.1.3.5). Catalysed by 5'/3'-nucleotidase: surE.
* Cytidine => CMP. UTP + Cytidine <=> UDP + CMP (R00516). Catalysed by uridine kinase: HME7025_00682.
* CMP <=> CDP. ATP + CMP <=> ADP + CDP (R00512, EC 2.7.4.25). Catalysed by CMP/dCMP kinase: HME7025_01931.
* dCMP => dUMP. dCMP + H2O <=> dUMP + Ammonia (R01663, EC 3.5.4.12). Catalysed by dCMP deaminase: HME7025_01593.
* dCMP => Deoxycytidine. dCMP + H2O <=> Deoxycytidine + Orthophosphate (R01664, EC 3.1.3.5). Catalysed by 5'/3'-nucleotidase: surE.
* dCMP <=> dCDP. ATP + dCMP <=> ADP + dCDP (R01665, EC 2.7.4.25). Catalysed by CMP/dCMP kinase: HME7025_01931.
* 2'-Deoxy-5-hydroxymethylcytidine-5'-diphosphate => 2'-Deoxy-5-hydroxymethylcytidine-5'-triphosphate. 2'-Deoxy-5-hydroxymethylcytidine-5'-diphosphate + ATP <=> 2'-Deoxy-5-hydroxymethylcytidine-5'-triphosphate + ADP (R00139, EC 2.7.4.6). Catalysed by nucleoside-diphosphate kinase: HME7025_00625.
* Cytidine => CMP. GTP + Cytidine <=> GDP + CMP (R00517, EC 2.7.1.48). Catalysed by uridine kinase: HME7025_00682.
* Cytidine => CMP. dATP + Cytidine <=> dADP + CMP (R01548). Catalysed by uridine kinase: HME7025_00682.
* Cytidine => CMP. dGTP + Cytidine <=> dGDP + CMP (R02091). Catalysed by uridine kinase: HME7025_00682.
* Cytidine => CMP. dCTP + Cytidine <=> dCDP + CMP (R02371). Catalysed by uridine kinase: HME7025_00682.
* Cytidine => CMP. dUTP + Cytidine <=> dUDP + CMP (R02372). Catalysed by uridine kinase: HME7025_00682.
* 3'-UMP => Uridine. 3'-UMP + H2O <=> Uridine + Orthophosphate (R01877, EC 3.1.3.6). Catalysed by 5'/3'-nucleotidase: surE.
* 3'-CMP => Cytidine. 3'-CMP + H2O <=> Cytidine + Orthophosphate (R02370, EC 3.1.3.6). Catalysed by 5'/3'-nucleotidase: surE.

Name of this pathway: Pyrimidine metabolism - Aquirufa nivalisilvae
KEGG pathway psez00240
Class: Metabolism > Nucleotide metabolism

Modules complete in this genome:
* Pyrimidine ribonucleotide biosynthesis, UMP => UDP/UTP,CDP/CTP (M00052)
* Deoxyribonucleotide biosynthesis, ADP/GDP/CDP/UDP => dATP/dGTP/dCTP/dUTP (M00053)
